Glycogen biosynthesis in Callosobruchus maculatus

Class: Glycan biosynthesis. Proteins placed by automatic annotation (unreviewed entries).

Member: glycogen(starch) synthase (EC 2.4.1.11). Genes: CALMAC_LOCUS9853 (A0A653CKE1), CALMAC_LOCUS11352 (A0A653CRX9)
  [(1->4)-alpha-D-glucosyl](n) + UDP-alpha-D-glucose = [(1->4)-alpha-D-glucosyl](n+1) + UDP + H(+) [RHEA:18549]
Member: UTP--glucose-1-phosphate uridylyltransferase (EC 2.7.7.9). Genes: CALMAC_LOCUS13778 (A0A653D259), CALMAC_LOCUS20913 (A0A653DVZ6)
  alpha-D-glucose 1-phosphate + UTP + H(+) = UDP-alpha-D-glucose + diphosphate [RHEA:19889]
